Glycine, serine and threonine metabolism - Altererythrobacter sp. B11
KEGG pathway alb00260
Organism: Altererythrobacter sp. B11 (Prokaryotes > Bacteria > Alphaproteobacteria > Altererythrobacter)
The steps and any description are KEGG's general ones. This genome's genes are matched to them by orthology.
Class: Metabolism > Amino acid metabolism

Threonine biosynthesis, aspartate => homoserine => threonine (module M00018, complete in this genome):
Step 1: L-Aspartate => 4-Phospho-L-aspartate. ATP + L-Aspartate <=> ADP + 4-Phospho-L-aspartate (R00480, EC 2.7.2.4). Catalysed by aspartate kinase: AEB_P3388, AEB_P0217.
Step 2: 4-Phospho-L-aspartate => L-Aspartate 4-semialdehyde. L-Aspartate 4-semialdehyde + Orthophosphate + NADP+ <=> 4-Phospho-L-aspartate + NADPH + H+ (R02291, EC 1.2.1.11). Catalysed by aspartate-semialdehyde dehydrogenase: AEB_P1563.
Step 3: L-Aspartate 4-semialdehyde <=> L-Homoserine. L-Homoserine + NAD+ <=> L-Aspartate 4-semialdehyde + NADH + H+ (R01773, EC 1.1.1.3). Catalysed by homoserine dehydrogenase: AEB_P0694. Alternatively: L-Homoserine + NADP+ <=> L-Aspartate 4-semialdehyde + NADPH + H+ (R01775, EC 1.1.1.3). Catalysed by homoserine dehydrogenase: AEB_P0694.
Step 4: L-Homoserine => O-Phospho-L-homoserine. ATP + L-Homoserine <=> ADP + O-Phospho-L-homoserine (R01771, EC 2.7.1.39). Catalysed by homoserine kinase type II: AEB_P3295.
Step 5: O-Phospho-L-homoserine => L-Threonine. O-Phospho-L-homoserine + H2O <=> L-Threonine + Orthophosphate (R01466, EC 4.2.3.1). Catalysed by threonine synthase: AEB_P1407.

Ectoine biosynthesis, aspartate => ectoine (module M00033, complete in this genome):
Step 1: L-Aspartate => 4-Phospho-L-aspartate. Reaction R00480 (AEB_P3388, AEB_P0217), as in step 1 of module M00018.
Step 2: 4-Phospho-L-aspartate => L-Aspartate 4-semialdehyde. Reaction R02291 (AEB_P1563), as in step 2 of module M00018.
Step 3: L-Aspartate 4-semialdehyde => L-2,4-Diaminobutanoate. L-Glutamate + L-Aspartate 4-semialdehyde <=> 2-Oxoglutarate + L-2,4-Diaminobutanoate (R06977, EC 2.6.1.76). Catalysed by diaminobutyrate-2-oxoglutarate transaminase: AEB_P3385.
Step 4: L-2,4-Diaminobutanoate => N(gamma)-Acetyldiaminobutyrate. L-2,4-Diaminobutanoate + Acetyl-CoA <=> N(gamma)-Acetyldiaminobutyrate + CoA (R06978, EC 2.3.1.178). Catalysed by L-2,4-diaminobutyric acid acetyltransferase: AEB_P3384.
Step 5: N(gamma)-Acetyldiaminobutyrate => Ectoine. N(gamma)-Acetyldiaminobutyrate <=> H2O + Ectoine (R06979, EC 4.2.1.108). Catalysed by L-ectoine synthase: AEB_P3386.

Serine biosynthesis, glycerate-3P => serine (module M00020, complete in this genome):
Step 1: 3-Phospho-D-glycerate <=> 3-Phosphonooxypyruvate. 3-Phospho-D-glycerate + NAD+ <=> 3-Phosphonooxypyruvate + NADH + H+ (R01513, EC 1.1.1.95). Catalysed by D-3-phosphoglycerate dehydrogenase / 2-oxoglutarate reductase: AEB_P1381.
Step 2: 3-Phosphonooxypyruvate <=> O-Phospho-L-serine. O-Phospho-L-serine + 2-Oxoglutarate <=> 3-Phosphonooxypyruvate + L-Glutamate (R04173, EC 2.6.1.52). Catalysed by phosphoserine aminotransferase: AEB_P1380.
Step 3: O-Phospho-L-serine => L-Serine. O-Phospho-L-serine + H2O <=> L-Serine + Orthophosphate (R00582, EC 3.1.3.3). Catalysed by phosphoserine phosphatase: AEB_P1861.

Glycine cleavage system (module M00621, complete in this genome):
Step 1: Glycine + Lipoylprotein <=> [Protein]-S8-aminomethyldihydrolipoyllysine + CO2 (R03425, EC 1.4.4.2). Catalysed by glycine cleavage system P protein (glycine dehydrogenase) subunit 1: AEB_P3401; glycine cleavage system P protein (glycine dehydrogenase) subunit 2: AEB_P3402.
Step 2: [Protein]-S8-aminomethyldihydrolipoyllysine + Tetrahydrofolate <=> Dihydrolipoylprotein + 5,10-Methylenetetrahydrofolate + Ammonia (R04125, EC 2.1.2.10). Catalysed by glycine cleavage system T protein (aminomethyltransferase): AEB_P3399.
Step 3: Dihydrolipoylprotein => Lipoylprotein. Dihydrolipoylprotein + NAD+ <=> Lipoylprotein + NADH + H+ (R03815, EC 1.8.1.4). Catalysed by dihydrolipoyl dehydrogenase: AEB_P1657, AEB_P2256.
Step 4: From the substrate of step 2: Glycine + Tetrahydrofolate => Ammonia + 5,10-Methylenetetrahydrofolate. Glycine + Tetrahydrofolate + NAD+ <=> 5,10-Methylenetetrahydrofolate + Ammonia + CO2 + NADH + H+ (R01221, EC 1.4.1.27). Catalysed by glycine cleavage system P protein (glycine dehydrogenase) subunit 1: AEB_P3401; glycine cleavage system P protein (glycine dehydrogenase) subunit 2: AEB_P3402; dihydrolipoyl dehydrogenase: AEB_P1657, AEB_P2256; glycine cleavage system T protein (aminomethyltransferase): AEB_P3399; glycine cleavage system H protein: AEB_P3400.

Further reactions:
* Glycine <=> L-Serine. 5,10-Methylenetetrahydrofolate + Glycine + H2O <=> Tetrahydrofolate + L-Serine (R00945, EC 2.1.2.1). Catalysed by glycine hydroxymethyltransferase: AEB_P1878.
* L-Serine => Pyruvate. L-Serine <=> Pyruvate + Ammonia (R00220, EC 4.3.1.19). Catalysed by threonine dehydratase: AEB_P3281, AEB_P1963.
* Ectoine => 5-Hydroxyectoine. Ectoine + 2-Oxoglutarate + Oxygen <=> 5-Hydroxyectoine + Succinate + CO2 (R08050, EC 1.14.11.55). Catalysed by ectoine hydroxylase: AEB_P3387.
* L-Threonine <=> Glycine. L-Threonine <=> Glycine + Acetaldehyde (R00751, EC 4.1.2.48). Catalysed by threonine aldolase: AEB_P0495.
* Glycine => 5-Aminolevulinate. Succinyl-CoA + Glycine <=> 5-Aminolevulinate + CoA + CO2 (R00830, EC 2.3.1.37). Catalysed by 5-aminolevulinate synthase: AEB_P1970.
* Glycine <=> L-Allothreonine. L-Allothreonine <=> Glycine + Acetaldehyde (R06171, EC 4.1.2.48). Catalysed by threonine aldolase: AEB_P0495.
* L-Threonine => 2-Oxobutanoate. L-Threonine <=> 2-Oxobutanoate + Ammonia (R00996, EC 4.3.1.19). Catalysed by threonine dehydratase: AEB_P3281, AEB_P1963.
* L-Serine => Phosphatidylserine. CDP-diacylglycerol + L-Serine <=> CMP + Phosphatidylserine (R01800, EC 2.7.8.8). Catalysed by CDP-diacylglycerol---serine O-phosphatidyltransferase: AEB_P2774.
* L-Serine => L-Tryptophan. L-Serine + Indoleglycerol phosphate <=> L-Tryptophan + D-Glyceraldehyde 3-phosphate + H2O (R02722, EC 4.2.1.20). Catalysed by tryptophan synthase alpha chain: AEB_P1527; tryptophan synthase beta chain: AEB_P1529.
* D-Glycerate => 3-Phospho-D-glycerate. ATP + D-Glycerate <=> ADP + 3-Phospho-D-glycerate (R01514, EC 2.7.1.31). Catalysed by D-glycerate 3-kinase: AEB_P3020.
* 2-Phospho-D-glycerate <=> 3-Phospho-D-glycerate (R01518, EC 5.4.2.11). Catalysed by 2,3-bisphosphoglycerate-dependent phosphoglycerate mutase: AEB_P0501.

Modules complete in this genome:
* Serine biosynthesis, glycerate-3P => serine (M00020)
* Ectoine biosynthesis, aspartate => ectoine (M00033)
* Threonine biosynthesis, aspartate => homoserine => threonine (M00018)
* Glycine cleavage system (M00621)
